MapMan bin: Protein homeostasis > ubiquitin-proteasome system > ubiquitin-fold protein conjugation > Cullin-based ubiquitylation complexes > CUL4-DDB1 E3 ubiquitin ligase complexes > substrate adaptor activities > substrate adaptor (OZS3)
Species: Oryza brachyantha
Database: MapMan bin assignment (PLAZA 5.0)
Identifier: 19.2.2.8.3.4.1
Parent bin: Protein homeostasis > ubiquitin-proteasome system > ubiquitin-fold protein conjugation > Cullin-based ubiquitylation complexes > CUL4-DDB1 E3 ubiquitin ligase complexes > substrate adaptor activities

Genes assigned to this bin (1):
- OB10G19780
